L-valine degradation in Yoonia rosea

Class: Amino-acid degradation. Proteins placed by automatic annotation (unreviewed entries).

Member: 3-hydroxyisobutyrate dehydrogenase (EC 1.1.1.31). Genes: SAMN05421665_0446 (A0A1R3WFV1)
  3-hydroxy-2-methylpropanoate + NAD(+) = 2-methyl-3-oxopropanoate + NADH + H(+) [RHEA:17681]
